Organism: Physcomitrium patens
Source: MapMan bin assignment (PLAZA 5.0)

Genes assigned to this bin (2):
- LOC112292730 (nodulin homeobox)
- LOC112286282 (nodulin homeobox)

MapMan bin: RNA biosynthesis > transcriptional regulation > Homeobox  transcription factor superfamily > transcription factor (NDX)
Identifier: 15.5.3.11
Parent bin: RNA biosynthesis > transcriptional regulation > Homeobox  transcription factor superfamily
